Lysine biosynthesis in Sulfodiicoccus acidiphilus HS-1

Genome GCF_003967175.1 (Crenarchaeota); 5 of 12 orthologous groups present.

- MetL1, Aspartate kinase (COG0527; EC 2.7.2.4): HS1genome_RS05440 (WP_126449934.1, 442 aa)
  L-aspartate + ATP = 4-phospho-L-aspartate + ADP
- DapA, 4-hydroxy-tetrahydrodipicolinate synthase (COG0329; EC 4.3.3.7): HS1genome_RS03555 (WP_126449645.1, 288 aa), HS1genome_RS07865 (WP_126450306.1, 288 aa)
  L-aspartate 4-semialdehyde + pyruvate = (2S,4S)-4-hydroxy-2,3,4,5-tetrahydrodipicolinate + H2O + H(+)
- AbgB, N-acetyldiaminopimelate deacetylase (COG1473; EC 3.5.1.47): HS1genome_RS03340 (WP_268243603.1, 393 aa)
  N-acetyl-(2S,6S)-2,6-diaminopimelate + H2O = (2S,6S)-2,6-diaminopimelate + acetate
- ARO8, 2-aminoadipate aminotransferase (COG1167; EC 2.6.1.39): HS1genome_RS03380 (WP_126449615.1, 395 aa), HS1genome_RS06125 (WP_126450036.1, 379 aa), HS1genome_RS11250 (WP_126451135.1, 397 aa)
  L-2-aminoadipate + 2-oxoglutarate = 2-oxoadipate + L-glutamate
- LysX, LysW-2-aminoadipate ligase (COG0189; EC 6.3.2.43): HS1genome_RS00725 (WP_126449079.1, 281 aa), HS1genome_RS04060 (WP_126449727.1, 295 aa), HS1genome_RS04305 (WP_126449764.1, 287 aa)
  [amino-group carrier protein]-C-terminal-L-glutamate + L-2-aminoadipate + ATP = [amino-group carrier protein]-C-terminal-N-(1,4-dicarboxybutan-1-yl)-L-glutamine + ADP + phosphate + H(+)
Not found in this genome: Asd (COG0136), DapB (COG0289), DapD (COG2171), DapF (COG0253), LysA (COG0019), Lys2b (COG3320), Saccharopine reductase (COG1748)
